Organism: Zea mays CML69
Source: MaizeGDB_E2P2_CML69 E2P2 pathway table (computationally predicted pathway/genome database)
The source copy stores no step order; order and directions below are inferred from shared metabolites.

Steps:
1. ricinoleoyl-CoA + a 1-acyl-2-lyso-sn-glycero-3-phosphocholine <=> a 1-acyl-2-ricinoleoyl-sn-glycero-3-phosphocholine + coenzyme A (EC 2.3.1.23)
   enzyme: 1-acylglycerophosphocholine O-acyltransferase, encoded by Zm00020ab063710, Zm00020ab253780, Zm00020ab368790, Zm00020ab409550, Zm00020ab440590
2. a 1-acyl,2-oleoyl-sn-glycerol + CDP-choline => a 1-acyl-2-oleoyl-sn-glycero-3-phosphocholine + CMP + H+ (EC 2.7.8.2)
   enzyme: diacylglycerol cholinephosphotransferase, encoded by Zm00020ab232940, Zm00020ab280800, Zm00020ab282930, Zm00020ab391980

Genes (9): Zm00020ab063710, Zm00020ab253780, Zm00020ab368790, Zm00020ab409550, Zm00020ab440590, Zm00020ab232940, Zm00020ab280800, Zm00020ab282930, Zm00020ab391980

The pathway described above is: ricinoleate biosynthesis

Identifier: PWY-7618
Pathway class: Hydroxylated Fatty Acid Biosynthesis; Unsaturated Fatty Acid Biosynthesis
Linked pathways: oleoyl-CoA -> oleate biosynthesis I (plants)
Evidence in the reference record: experimental
References: PMID 7624314

Summary (from the reference record of this pathway):
General Background Plants contain significant amounts of hydroxy fatty acids in their sphingolipids. Ricinoleate occurs throughout the plant kingdom and is common in some species in particular. Castor oil extracted from Ricinus communis contains almost 90% ricinoleate. Ricinoleate is produced in large scale and used to produce sebacate, which is used in the production of some types of nylon and for production of high temperature greases for jet engines. About This Pathway The seeds of Arabidopsis [PMID 11171267] and Ricinus [PMID 16661734] accumulate the hydroxylated fatty acid ricinoleate. The key enzyme in ricinoleate biosynthesis is EC 1.14.18.4, phosphatidylcholine 12-monooxygenase [PMID 9680976]. The enzyme was originally characterized from Ricinus communis (castor bean). It is only expressed in developing seeds [PMID 17672910, 22319559] and s very similar to membrane-bound desaturases [PMID 7624314]. The in vivo substrate for the enzyme is 1-acyl-2-oleoyl-sn-glycero-3-phosphocholine [PMID 8784737]. Although enzymes that liberate free fatty acids from their lipid and CoA derivatives exist in the cell, free fatty acids are considered toxic and therefore are very rare inside the cell (Ed Cahoon 2013, personal communication).
